Tetrahydrofolate biosynthesis in Nitrococcus mobilis Nb-231

Class: Cofactor biosynthesis. Proteins placed by automatic annotation (unreviewed entries).

Sub-pathway: 2-amino-4-hydroxy-6-hydroxymethyl-7,8-dihydropteridine diphosphate from 7,8-dihydroneopterin triphosphate
Step 3 of 4: dihydroneopterin aldolase (EC 4.1.2.25); 7,8-dihydroneopterin epimerase (EC 5.1.99.8). Genes: NB231_09353 (A4BN48)
  7,8-dihydroneopterin = 6-hydroxymethyl-7,8-dihydropterin + glycolaldehyde [RHEA:10540]
  7,8-dihydroneopterin = 7,8-dihydromonapterin [RHEA:45328]

Sub-pathway: 7,8-dihydrofolate from 2-amino-4-hydroxy-6-hydroxymethyl-7,8-dihydropteridine diphosphate and 4-aminobenzoate
Step 1 of 2: dihydropteroate synthase (EC 2.5.1.15). Genes: NB231_03867 (A4BTR8)
  (7,8-dihydropterin-6-yl)methyl diphosphate + 4-aminobenzoate = 7,8-dihydropteroate + diphosphate [RHEA:19949]
Step 2 of 2: tetrahydrofolate synthase (EC 6.3.2.17); dihydrofolate synthase (EC 6.3.2.12). Genes: NB231_00969 (A4BRV9)
  (6S)-5,6,7,8-tetrahydrofolyl-(gamma-L-Glu)(n) + L-glutamate + ATP = (6S)-5,6,7,8-tetrahydrofolyl-(gamma-L-Glu)(n+1) + ADP + phosphate + H(+) [RHEA:10580]
  7,8-dihydropteroate + L-glutamate + ATP = 7,8-dihydrofolate + ADP + phosphate + H(+) [RHEA:23584]
  10-formyltetrahydrofolyl-(gamma-L-Glu)(n) + L-glutamate + ATP = 10-formyltetrahydrofolyl-(gamma-L-Glu)(n+1) + ADP + phosphate + H(+) [RHEA:51904]
  (6R)-5,10-methylenetetrahydrofolyl-(gamma-L-Glu)(n) + L-glutamate + ATP = (6R)-5,10-methylenetetrahydrofolyl-(gamma-L-Glu)(n+1) + ADP + phosphate + H(+) [RHEA:51912]

Sub-pathway: 5,6,7,8-tetrahydrofolate from 7,8-dihydrofolate
Step 1 of 1: dihydrofolate reductase (EC 1.5.1.3). Genes: NB231_13121 (A4BS77)
  (6S)-5,6,7,8-tetrahydrofolate + NADP(+) = 7,8-dihydrofolate + NADPH + H(+) [RHEA:15009]

Not placed at a step:
Other members. Genes: NB231_15418 (A4BLN4), NB231_09358 (A4BN49)
